Organism: Brachyspira hyodysenteriae WA1. Proteins placed by automatic annotation (unreviewed entries).

Member: UDP-glucose--hexose-1-phosphate uridylyltransferase (EC 2.7.7.12). Genes: BHWA1_00821 (A0A3B6VEQ6)
  alpha-D-galactose 1-phosphate + UDP-alpha-D-glucose = alpha-D-glucose 1-phosphate + UDP-alpha-D-galactose [RHEA:13989]
Member: UDP-glucose 4-epimerase (EC 5.1.3.2). Genes: galE (BHWA1_01537, A0A3B6VBM0)
  UDP-alpha-D-glucose = UDP-alpha-D-galactose [RHEA:22168]

Pathway: galactose metabolism (carbohydrate metabolism) in Brachyspira hyodysenteriae WA1.
